1,6-anhydro-N-acetylmuramate degradation in Parasedimentitalea huanghaiensis

Class: Amino-sugar metabolism. Proteins placed by automatic annotation (unreviewed entries).

Member: anhydro-N-acetylmuramic acid kinase (EC 2.7.1.170). Genes: anmK (GO984_00240, A0A6L6W9D8)
  1,6-anhydro-N-acetyl-beta-muramate + ATP + H2O = N-acetyl-D-muramate 6-phosphate + ADP + H(+) [RHEA:24952]
